Terpenoid backbone biosynthesis - Weissella cibaria
KEGG pathway wcb00900
Organism: Weissella cibaria (Prokaryotes > Bacteria > Bacilli > Weissella)
Genes are placed on KEGG's reference pathway by orthology. The organism may not use every step.
Class: Metabolism > Metabolism of terpenoids and polyketides

Terpenoids, also known as isoprenoids, are a large class of natural products consisting of isoprene (C5) units. There are two biosynthetic pathways, the mevalonate pathway and the non-mevalonate pathway or the MEP/DOXP pathway, for the terpenoid building blocks: isopentenyl diphosphate (IPP) and dimethylallyl diphosphate (DMAPP). The action of prenyltransferases then generates higher-order building blocks: geranyl diphosphate (GPP), farsenyl diphosphate (FPP), and geranylgeranyl diphosphate (GGPP), which are the precursors of monoterpenoids (C10), sesquiterpenoids (C15), and diterpenoids (C20), respectively. Condensation of these building blocks gives rise to the precursors of sterols (C30) and carotenoids (C40). The MEP/DOXP pathway is absent in higher animals and fungi, but in green plants the MEP/DOXP and mevalonate pathways co-exist in separate cellular compartments. The MEP/DOXP pathway, operating in the plastids, is responsible for the formation of essential oil monoterpenes and linalyl acetate, some sesquiterpenes, diterpenes, and carotenoids and phytol. The mevalonate pathway, operating in the cytosol, gives rise to triterpenes, sterols, and most sesquiterpenes.

C10-C20 isoprenoid biosynthesis, bacteria (module M00364, complete in this genome)
Step 1: Dimethylallyl diphosphate + Isopentenyl diphosphate => Geranyl diphosphate. Dimethylallyl diphosphate + Isopentenyl diphosphate <=> Diphosphate + Geranyl diphosphate (R01658, EC 2.5.1.1). Catalysed by geranylgeranyl diphosphate synthase, type II: AO080_05190.
Step 2: Geranyl diphosphate + Isopentenyl diphosphate => trans,trans-Farnesyl diphosphate. Geranyl diphosphate + Isopentenyl diphosphate <=> Diphosphate + trans,trans-Farnesyl diphosphate (R02003, EC 2.5.1.10). Catalysed by geranylgeranyl diphosphate synthase, type II: AO080_05190.
Step 3: trans,trans-Farnesyl diphosphate + Isopentenyl diphosphate => Geranylgeranyl diphosphate. trans,trans-Farnesyl diphosphate + Isopentenyl diphosphate <=> Diphosphate + Geranylgeranyl diphosphate (R02061, EC 2.5.1.29). Catalysed by geranylgeranyl diphosphate synthase, type II: AO080_05190.

C5 isoprenoid biosynthesis, mevalonate pathway (module M00095, partly present)
Step 1: Acetyl-CoA <=> Acetoacetyl-CoA. Reaction R00238. No gene is listed for this step.
Step 2: Acetoacetyl-CoA + Acetyl-CoA => (S)-3-Hydroxy-3-methylglutaryl-CoA. (S)-3-Hydroxy-3-methylglutaryl-CoA + CoA <=> Acetyl-CoA + H2O + Acetoacetyl-CoA (R01978, EC 2.3.3.10). Catalysed by hydroxymethylglutaryl-CoA synthase: AO080_06480.
Step 3: (S)-3-Hydroxy-3-methylglutaryl-CoA => (R)-Mevalonate. Reaction R02082. No gene is listed for this step.
Step 4: (R)-Mevalonate => (R)-5-Phosphomevalonate. ATP + (R)-Mevalonate <=> ADP + (R)-5-Phosphomevalonate (R02245, EC 2.7.1.36). Catalysed by mevalonate kinase: AO080_08190.
Step 5: (R)-5-Phosphomevalonate => (R)-5-Diphosphomevalonate. ATP + (R)-5-Phosphomevalonate <=> ADP + (R)-5-Diphosphomevalonate (R03245, EC 2.7.4.2). Catalysed by phosphomevalonate kinase: AO080_08180.
Step 6: (R)-5-Diphosphomevalonate => Isopentenyl diphosphate. ATP + (R)-5-Diphosphomevalonate <=> ADP + Orthophosphate + Isopentenyl diphosphate + CO2 (R01121, EC 4.1.1.33). Catalysed by diphosphomevalonate decarboxylase: AO080_08185.
Step 7: Isopentenyl diphosphate <=> Dimethylallyl diphosphate (R01123, EC 5.3.3.2). Catalysed by isopentenyl-diphosphate Delta-isomerase: AO080_08175.

Further reactions
(S)-3-Hydroxy-3-methylglutaryl-CoA <=> (R)-Mevalonate. (R)-Mevalonate + CoA + 2 NAD+ <=> (S)-3-Hydroxy-3-methylglutaryl-CoA + 2 NADH + 2 H+ (R02081, EC 1.1.1.88). Catalysed by hydroxymethylglutaryl-CoA reductase: AO080_01890.
4-(Cytidine 5'-diphospho)-2-C-methyl-D-erythritol => 2-Phospho-4-(cytidine 5'-diphospho)-2-C-methyl-D-erythritol. 4-(Cytidine 5'-diphospho)-2-C-methyl-D-erythritol + ATP <=> 2-Phospho-4-(cytidine 5'-diphospho)-2-C-methyl-D-erythritol + ADP (R05634, EC 2.7.1.148). Catalysed by 4-diphosphocytidyl-2-C-methyl-D-erythritol kinase: ipk (AO080_00405).
trans,trans-Farnesyl diphosphate => di-trans,poly-cis-Undecaprenyl diphosphate. trans,trans-Farnesyl diphosphate + 8 Isopentenyl diphosphate <=> di-trans,poly-cis-Undecaprenyl diphosphate + 8 Diphosphate (R06447, EC 2.5.1.31). Catalysed by undecaprenyl diphosphate synthase: AO080_11650.

Modules complete in this genome
C10-C20 isoprenoid biosynthesis, bacteria (M00364)
